Tetrahydrofolylpolyglutamate biosynthesis in Anolis carolinensis

Class: Cofactor biosynthesis. Proteins placed by automatic annotation (unreviewed entries).

Member: tetrahydrofolate synthase (EC 6.3.2.17). Genes: ENSACAG00000015606.3 (H9GMK7)
  (6S)-5,6,7,8-tetrahydrofolyl-(gamma-L-Glu)(n) + L-glutamate + ATP = (6S)-5,6,7,8-tetrahydrofolyl-(gamma-L-Glu)(n+1) + ADP + phosphate + H(+) [RHEA:10580]
